NAD(+) biosynthesis in Povalibacter uvarum

Class: Cofactor biosynthesis. Proteins placed by automatic annotation (unreviewed entries).

Sub-pathway: iminoaspartate from L-aspartate (dehydrogenase route)
Step 1 of 1: aspartate dehydrogenase (EC 1.4.1.21). Genes: nadX (HNQ60_000133, A0A841HEK5)
  L-aspartate + NADP(+) + H2O = oxaloacetate + NH4(+) + NADPH + H(+) [RHEA:11784]
  L-aspartate + NAD(+) + H2O = oxaloacetate + NH4(+) + NADH + H(+) [RHEA:11788]

Sub-pathway: quinolinate from L-kynurenine
Step 2 of 3: kynureninase (EC 3.7.1.3). Genes: kynU (HNQ60_003250, A0A841HPV8)
  3-hydroxy-L-kynurenine + H2O = 3-hydroxyanthranilate + L-alanine + H(+) [RHEA:25143]
  L-kynurenine + H2O = anthranilate + L-alanine + H(+) [RHEA:16813]
Step 3 of 3: 3-hydroxyanthranilate 3,4-dioxygenase (EC 1.13.11.6). Genes: nbaC (HNQ60_003251, A0A841HQ60)
  3-hydroxyanthranilate + O2 = (2Z,4Z)-2-amino-3-carboxymuconate 6-semialdehyde [RHEA:17953]

Sub-pathway: nicotinate D-ribonucleotide from quinolinate
Step 1 of 1: nicotinate-nucleotide diphosphorylase (carboxylating) (EC 2.4.2.19). Genes: HNQ60_000204 (A0A841HGC8)
  nicotinate beta-D-ribonucleotide + CO2 + diphosphate = quinolinate + 5-phospho-alpha-D-ribose 1-diphosphate + 2 H(+) [RHEA:12733]

Sub-pathway: deamido-NAD(+) from nicotinate D-ribonucleotide
Step 1 of 1: nicotinate-nucleotide adenylyltransferase (EC 2.7.7.18). Genes: nadD (HNQ60_003180, A0A841HPN5)
  nicotinate beta-D-ribonucleotide + ATP + H(+) = deamido-NAD(+) + diphosphate [RHEA:22860]

Sub-pathway: NAD(+) from deamido-NAD(+) (L-Gln route)
Step 1 of 1: NAD(+) synthase (glutamine-hydrolyzing) (EC 6.3.5.1). Genes: nadE (HNQ60_003816, A0A841HRI7)
  deamido-NAD(+) + L-glutamine + ATP + H2O = L-glutamate + AMP + diphosphate + NAD(+) + H(+) [RHEA:24384]
